A KEGG organism pathway
Organism: Niallia taxi (Prokaryotes > Bacteria > Bacilli > Niallia)
Genes are placed on KEGG's reference pathway by orthology. The organism may not use every step.

## Reactions
* L-Glutamate => L-Glutamyl 5-phosphate. ATP + L-Glutamate <=> ADP + L-Glutamyl 5-phosphate (R00239, EC 2.7.2.11). Catalysed by glutamate 5-kinase: proB (NQZ71_11015).
* L-Glutamyl 5-phosphate => L-Glutamate 5-semialdehyde. L-Glutamate 5-semialdehyde + Orthophosphate + NADP+ <=> L-Glutamyl 5-phosphate + NADPH + H+ (R03313, EC 1.2.1.41). Catalysed by glutamate-5-semialdehyde dehydrogenase: NQZ71_11020.

## Compounds on the reference map, across all species
CoA; L-Glutamate; Malonyl-CoA; L-Cysteine; L-Proline; Pantetheine; Pantetheine 4'-phosphate; L-Glutamate 5-semialdehyde; L-Glutamyl 5-phosphate; (S)-1-Pyrroline-5-carboxylate; Thienamycin; (5R)-Carbapen-2-em-3-carboxylate; Epithienamycin E; (2S,5S)-trans-Carboxymethylproline; (3S,5S)-Carbapenam-3-carboxylic acid; 8-Dehydroxythienamycin; Northienamycin; OA-6129 B1; OA-6129 B2; N-Acetylthienamycin; Epithienamycin F; OA-6129 A; OA-6129 C; MM 4550; Deacetylepithienamycin F; C20817; C20818; C20819; 2,3-Dihydrothienamycin; C20821; C20822; C20823

This pathway is Carbapenem biosynthesis - Niallia taxi.
KEGG pathway ntx00332
Class: Metabolism > Biosynthesis of other secondary metabolites

Carbapenems are broad-spectrum beta-lactam antibiotics, which are often considered as the antibiotics of last resort. A naturally occurring carbapenem, thienamycin, was first discovered in Streptomyces cattleya. This diagram shows how a simple carbapenem, carbapenem-3-carboxylate, is synthesized from malonyl-CoA and pyrroline-5-carboxylate. For structurally complex carbapenems, such as thienamycin, olivanic acid, epi-thienamycin and carbapenems of the OA-6129 group, uncertainty remains about the mechanism and timing for the inversion of the C-5 carbapenam bridgehead, the desaturation of the C-2/C-3 bond and the attachment of the C-2 and C-6 side chains.

## Related pathways
* Arginine and proline metabolism
